L-methionine biosynthesis via salvage pathway in Amborella trichopoda

Class: Amino-acid biosynthesis. Proteins placed by automatic annotation (unreviewed entries).

Sub-pathway: L-methionine from S-methyl-5-thio-alpha-D-ribose 1-phosphate
Step 1 of 6: S-methyl-5-thioribose-1-phosphate isomerase (EC 5.3.1.23). Genes: AMTR_s00147p00099160 (W1P9U3)
  5-(methylsulfanyl)-alpha-D-ribose 1-phosphate = 5-(methylsulfanyl)-D-ribulose 1-phosphate [RHEA:19989]
Step 3 of 6: acireductone synthase (EC 3.1.3.77); methylthioribulose 1-phosphate dehydratase (EC 4.2.1.109). Genes: AMTR_s00068p00163030 (U5DG81)
  5-methylsulfanyl-2,3-dioxopentyl phosphate + H2O = 1,2-dihydroxy-5-(methylsulfanyl)pent-1-en-3-one + phosphate [RHEA:21700]
  5-(methylsulfanyl)-D-ribulose 1-phosphate = 5-methylsulfanyl-2,3-dioxopentyl phosphate + H2O [RHEA:15549]
Step 5 of 6: acireductone dioxygenase (Ni(2+)-requiring) (EC 1.13.11.53); acireductone dioxygenase (Fe(2+)-requiring) (EC 1.13.11.54). Genes: AMTR_s00002p00270670 (W1NV53)
  1,2-dihydroxy-5-(methylsulfanyl)pent-1-en-3-one + O2 = 3-(methylsulfanyl)propanoate + CO + formate + 2 H(+) [RHEA:14161]
  1,2-dihydroxy-5-(methylsulfanyl)pent-1-en-3-one + O2 = 4-methylsulfanyl-2-oxobutanoate + formate + 2 H(+) [RHEA:24504]
Step 5 of 6: acireductone dioxygenase (Fe(2+)-requiring) (EC 1.13.11.54); acireductone dioxygenase (Ni(2+)-requiring) (EC 1.13.11.53). Genes: AMTR_s00002p00270700 (W1P0Q3)
  1,2-dihydroxy-5-(methylsulfanyl)pent-1-en-3-one + O2 = 4-methylsulfanyl-2-oxobutanoate + formate + 2 H(+) [RHEA:24504]
  1,2-dihydroxy-5-(methylsulfanyl)pent-1-en-3-one + O2 = 3-(methylsulfanyl)propanoate + CO + formate + 2 H(+) [RHEA:14161]
